Oxidative Phosphorylation in Nitriliruptor alkaliphilus DSM 45188
Subsystem of EMBL GEMs Nitriliruptor alkaliphilus DSM 45188, a genome-scale metabolic model of Nitriliruptor alkaliphilus DSM 45188. It holds 17 reactions and 28 genes.
The model file names no subsystems; reactions are grouped by the subsystem or pathway that their identifiers have in BiGG, VMH, KEGG or MetaCyc, so a group may be only a fragment of its pathway.

reaction | equation | compartment | EC | gene rule | PMID
CA2abc: Calcium transport via ABC system | ATP [cytosol] + H2O [cytosol] + Calcium [extracellular space] → ADP [cytosol] + Calcium [cytosol] + H+ [cytosol] + Phosphate [cytosol] | several | 3.6.3.8 | WP_052668463.1 | -
FDH2: Formate dehydrogenase (quinone-8: 2 protons) | Formate [cytosol] + 3 H+ [cytosol] + Ubiquinone-8 [cytosol] → CO2 [cytosol] + Ubiquinol-8 [cytosol] + 2 H+ [extracellular space] | several | 1.2.2.1 | WP_052667211.1 | -
GLCDpp: Glucose dehydrogenase (ubiquinone-8 as acceptor) (periplasm) | Ubiquinone-8 [cytosol] + D-Glucose [periplasm] + H2O [periplasm] → Ubiquinol-8 [cytosol] + D-Gluconate [periplasm] + H+ [periplasm] | several | - | WP_052666930.1 or WP_083441588.1 | -
L_LACD2: L-Lactate dehydrogenase (ubiquinone) | L-Lactate + Ubiquinone-8 → Pyruvate + Ubiquinol-8 | cytosol | 1.1.2.3 | WP_052669398.1 or WP_083442067.1 or (WP_052664838.1 and WP_052669390.1 and WP_052669391.1) | -
L_LACD3: L-Lactate dehydrogenase (menaquinone) | L-Lactate + Menaquinone 8 → Menaquinol 8 + Pyruvate | cytosol | 1.1.2.3 | WP_052669398.1 or WP_083442067.1 or (WP_052664838.1 and WP_052669390.1 and WP_052669391.1) | -
NADH10: NADH dehydrogenase (menaquinone-8 & 0 protons) | H+ + Menaquinone 8 + NADH → Menaquinol 8 + NAD+ | cytosol | - | WP_052664989.1 or WP_052665317.1 | -
NADH5: NADH dehydrogenase (ubiquinone-8 ) | H+ + NADH + Ubiquinone-8 → NAD+ + Ubiquinol-8 | cytosol | - | WP_052664989.1 | -
NADPHQR2: NADPH Quinone Reductase (Ubiquinone-8) | H+ + NADPH + Ubiquinone-8 → NADP+ + Ubiquinol-8 | cytosol | - | WP_052668925.1 | -
NADPHQR3: NADPH Quinone Reductase (Menaquinone-8) | H+ + Menaquinone 8 + NADPH → Menaquinol 8 + NADP+ | cytosol | - | WP_052665317.1 | -
NADTRHD: NAD transhydrogenase | NAD+ + NADPH → NADH + NADP+ | cytosol | 1.6.1.3 | WP_083442137.1 or (WP_052665210.1 and WP_052665212.1) or (WP_052665210.1 and WP_052665211.1 and WP_052665212.1) | -
NTRIR2x: Nitrite Reductase (NADH) | 5 H+ + 3 NADH + Nitrite → 2 H2O + 3 NAD+ + Ammonium | cytosol | 1.7.1.4 | WP_083441877.1 and WP_083441878.1 | -
QRr | H+ + NADPH + Ubiquinone → NADP+ + Ubiquinol | cytosol | - | WP_083441798.1 | -
TRDR: Thioredoxin reductase (NADPH) | H+ + NADPH + Oxidized thioredoxin → NADP+ + Reduced thioredoxin | cytosol | 1.8.1.9 | WP_052664225.1 or WP_052665301.1 or WP_052666442.1 or WP_052666951.1 or WP_052667475.1 or WP_083441221.1 | -
CYO1a | 2 H+ [cytosol] + 2 Ferricytochrome c [cytosol] + Ubiquinol [cytosol] → 2 H+ [extracellular space] + 2 Ferrocytochrome c C42H53FeN8O6S2 [cytosol] + Ubiquinone [cytosol] | several | - | WP_052666676.1 and WP_052666678.1 and WP_052666679.1 | -
CYO1b | 0.5 O2 + 2 Ferrocytochrome c C42H53FeN8O6S2 → H2O + 2 Ferricytochrome c | cytosol | - | - | -
NADH9: NADH dehydrogenase (demethylmenaquinone-8 & 0 protons) | 2-Demethylmenaquinone 8 + H+ + NADH → 2-Demethylmenaquinol 8 + NAD+ | cytosol | - | WP_052664989.1 | -
TMAOR2e: Trimethylamine N-oxide reductase (demethylmenaquinol 8) | 2-Demethylmenaquinol 8 [cytosol] + H+ [extracellular space] + Trimethylamine N-oxide [extracellular space] → 2-Demethylmenaquinone 8 [cytosol] + H2O [extracellular space] + Trimethylamine [extracellular space] | several | - | - | -

Genes: WP_052668463.1, WP_052666676.1, WP_052666678.1, WP_052666679.1, WP_052667211.1, WP_052666930.1, WP_083441588.1, WP_052669398.1, WP_083442067.1, WP_052664838.1, WP_052669390.1, WP_052669391.1, WP_052664989.1, WP_052665317.1, WP_052668925.1, WP_083442137.1, WP_052665210.1, WP_052665212.1, WP_052665211.1, WP_083441877.1, WP_083441878.1, WP_083441798.1, WP_052664225.1, WP_052665301.1, WP_052666442.1, WP_052666951.1, WP_052667475.1, WP_083441221.1